# Betalain biosynthesis - Plecotus auritus (brown big-eared bat)
KEGG pathway pots00965
Organism: Plecotus auritus (brown big-eared bat)
Genes are placed on KEGG's reference pathway by orthology. The organism may not use every step.
Only part of this genome's gene assignments is listed here.
Class: Metabolism > Biosynthesis of other secondary metabolites

Reactions
- Dopamine => 3-Methoxytyramine. S-Adenosyl-L-methionine + Dopamine <=> S-Adenosyl-L-homocysteine + 3-Methoxytyramine (R04301, EC 2.1.1.6). Catalysed by catechol O-methyltransferase: TOMT (308234795), COMT (308238375).
